Degradation of flavonoids - Pectobacterium polaris
KEGG pathway ppoa00946
Organism: Pectobacterium polaris (Prokaryotes > Bacteria > Enterobacteria > Pectobacterium)
Derived from the reference map by orthology, which does not show that the pathway is active here.
Only part of this genome's gene assignments is listed here.
Class: Metabolism > Biosynthesis of other secondary metabolites

Reactions:
* Daidzin => Daidzein. Daidzin + H2O <=> Daidzein + beta-D-Glucose (R13051, EC 3.2.1.21). Catalysed by beta-glucosidase: BJK05_02900.
* Genistin => Genistein. Genistin + H2O <=> Genistein + beta-D-Glucose (R13052, EC 3.2.1.21). Catalysed by beta-glucosidase: BJK05_02900.
* Isoquercitrin => Quercetin. Isoquercitrin + H2O <=> Quercetin + beta-D-Glucose (R13065, EC 3.2.1.21). Catalysed by beta-glucosidase: BJK05_02900.
* Naringenin 7-O-beta-D-glucoside => Naringenin. Naringenin 7-O-beta-D-glucoside + H2O <=> Naringenin + beta-D-Glucose (R13081, EC 3.2.1.21). Catalysed by beta-glucosidase: BJK05_02900.
